A KEGG organism pathway
Organism: Styela clava (leathery sea squirt) (Eukaryotes > Animals > other Chordates > Tunicates)
Genes are placed on KEGG's reference pathway by orthology. The organism may not use every step.

Reactions
Ammonia => Carbamoyl phosphate. 2 ATP + Ammonia + CO2 + H2O <=> 2 ADP + Orthophosphate + Carbamoyl phosphate (R00149, EC 6.3.4.16). Catalysed by carbamoyl-phosphate synthase (ammonia): 120327643, 120328367.
Ammonia => L-Glutamine. ATP + L-Glutamate + Ammonia <=> ADP + Orthophosphate + L-Glutamine (R00253, EC 6.3.1.2). Catalysed by glutamine synthetase: 120342089.
L-Glutamate <=> Ammonia. L-Glutamate + NAD+ + H2O <=> 2-Oxoglutarate + Ammonia + NADH + H+ (R00243, EC 1.4.1.3). Catalysed by glutamate dehydrogenase (NAD(P)+): 120347576.
L-Glutamate <=> Ammonia. L-Glutamate + NADP+ + H2O <=> 2-Oxoglutarate + Ammonia + NADPH + H+ (R00248, EC 1.4.1.3, 1.4.1.4). Catalysed by glutamate dehydrogenase (NAD(P)+): 120347576; glutamate dehydrogenase (NADP+): 120335624.
CO2 => HCO3-. HCO3- + H+ <=> CO2 + H2O (R10092, EC 4.2.1.1). Catalysed by carbonic anhydrase: 120329067, 120338184; carbonic anhydrase 2: 120330673; carbonic anhydrase 4: 120343427.

The pathway described above: Nitrogen metabolism - Styela clava (leathery sea squirt)
KEGG pathway sclv00910
Class: Metabolism > Energy metabolism

The biological process of the nitrogen cycle is a complex interplay among different microorganisms catalyzing different reactions, where nitrogen is found in various oxidation states ranging from +5 in nitrate to -3 in ammonia. The core nitrogen cycle involves four reduction pathways and two oxidation pathways. Nitrogen fixation is the process of reducing atmospheric molecular nitrogen to ammonia, a biologically useful reduced form incorporated into amino acids and other vital compounds. The ability of fixing atmospheric nitrogen by the nitrogenase enzyme complex is present in restricted prokaryotes (diazotrophs). The other reduction pathways are assimilatory nitrate reduction and dissimilatory nitrate reduction both for conversion to ammonia, and denitrification. Denitrification is a respiration in which nitrate or nitrite is reduced as a terminal electron acceptor under low oxygen or anoxic conditions, producing gaseous nitrogen compounds (N2, NO and N2O) to the atmosphere. The two oxidation pathways are nitrification and anaerobic ammonium oxidation (anammox). Nitrification is the oxidation of ammonia (NH3) with oxygen into nitrite followed by the oxidation of nitrite into nitrate. The first step is performed by ammonia-oxidizing microorganisms (e.g., Nitrosomonas and Nitrosococcus) and the second step by nitrite-oxidizing microorganisms (e.g., Nitrobacter). Anammox is a biochemical process of oxidizing ammonium (NH4+) into dinitrogen gas (N2) using nitrite as an electron acceptor. It occurs in the anammoxosome, a membrane bound compartment inside the cytoplasm, of anammox bacteria (e.g., Planctomycetes).
